Organism: Homo sapiens

Predicted complexes listed under this subunit:
- [this subunit], ACSS1 [hu.MAP3]
- NDUFS8, NDUFS5, [this subunit], NDUFB1 [hu.MAP]
- [this subunit], CHDH, ALKBH7, NDUFAF3 [hu.MAP2]
- [this subunit], CHDH, ALKBH7, NDUFAF3, NDUFAF4 [hu.MAP2]
- NDUFS8, NDUFB5, NDUFS5, [this subunit], NDUFB1, MT-ND4 [hu.MAP]
- NDUFB5, NDUFS5, [this subunit], NDUFB1, NDUFB10, MT-ND4 [hu.MAP]
- NDUFB5, [this subunit], NDUFC2, MT-ND4, TMEM126B, ECSIT, NDUFAF3, ACAD9, NDUFAF4, NDUFAF1 [hu.MAP3]

Subunit: NDUFS7